# Bacterial secretion system - Haloterrigena salifodinae
KEGG pathway hsal03070
Organism: Haloterrigena salifodinae (Prokaryotes > Archaea > Methanobacteriota > Haloterrigena)
Projected from a reference pathway through KEGG orthologs, so not all of it need apply to this organism.
Class: Environmental Information Processing > Membrane transport

Genes
* secY (JMJ58_17730): preprotein translocase subunit SecY [K03076]
* ffh (JMJ58_07910): signal recognition particle protein [K03106; EC 3.6.5.4]
* ftsY (JMJ58_08020): fused signal recognition particle receptor [K03110]
